One subsystem of EMBL GEMs Jeotgalicoccus psychrophilus DSM 19085, a genome-scale metabolic model of Jeotgalicoccus psychrophilus DSM 19085: 3 reactions and 1 gene.
The model file names no subsystems; reactions are grouped by the subsystem or pathway that their identifiers have in BiGG, VMH, KEGG or MetaCyc, so a group may be only a fragment of its pathway.

1. Adenosine 5'-phosphosulfate reductase;, EC 1.8.4.10
   Adenosine 5'-phosphosulfate + Reduced thioredoxin -> AMP + 2 H+ + Sulfite + Oxidized thioredoxin  (cytosol)

2. FMNH2 dependent monooxygenase
   Reduced FMN + O2 + Taurine -> Aminoacetaldehyde + FMN + H+ + H2O + Sulfite  (cytosol)

3. Aminoacetaldehyde oxidation
   Aminoacetaldehyde + H2O + Nicotinamide adenine dinucleotide -> Glycine + 2 H+ + Nicotinamide adenine dinucleotide - reduced  (cytosol)
   Genes: WP_026859215.1

Subsystem: Sulfur metabolism